EMBL GEMs Pediococcus stilesii DSM 18001: Glyoxylate Metabolism
Organism: Pediococcus stilesii DSM 18001
3 reactions and 2 genes.
The model file names no subsystems; reactions are grouped by the subsystem or pathway that their identifiers have in BiGG, VMH, KEGG or MetaCyc, so a group may be only a fragment of its pathway.

reaction | equation | compartment | EC | gene rule | PMID
GLYCK: Glycerate kinase | ATP + (R)-Glycerate → 3-Phospho-D-glycerate + ADP + H+ | cytosol | 2.7.1.31 | WP_057803620.1 | -
GLYCLTDx: Glycolate dehydrogenase (NAD) | Glyoxylate + H+ + Nicotinamide adenine dinucleotide - reduced → Glycolate + Nicotinamide adenine dinucleotide | cytosol | 1.1.1.79 | WP_057801758.1 | -
GLYCLTDy: Glycolate dehydrogenase (NADP) | Glyoxylate + H+ + Nicotinamide adenine dinucleotide phosphate - reduced → Glycolate + Nicotinamide adenine dinucleotide phosphate | cytosol | 1.1.1.79 | WP_057801758.1 | -